# Glycerolipid metabolism - Limulus polyphemus (Atlantic horseshoe crab)
KEGG pathway lpol00561
Organism: Limulus polyphemus (Atlantic horseshoe crab) (Eukaryotes > Animals > other Arthropods > Chelicerates)
Projected from a reference pathway through KEGG orthologs, so not all of it need apply to this organism.
Class: Metabolism > Lipid metabolism

## Triacylglycerol biosynthesis (module M00089, complete in this genome)
1. sn-Glycerol 3-phosphate => 1-Acyl-sn-glycerol 3-phosphate. sn-Glycerol 3-phosphate + Acyl-CoA <=> 1-Acyl-sn-glycerol 3-phosphate + CoA (R00851, EC 2.3.1.15). Catalysed by glycerol-3-phosphate O-acyltransferase 1/2: 106463112, mino (106468916); glycerol-3-phosphate O-acyltransferase 3/4: 106456843, 106469301.
2. 1-Acyl-sn-glycerol 3-phosphate => Phosphatidate. Phosphatidate + CoA <=> 1-Acyl-sn-glycerol 3-phosphate + Acyl-CoA (R02241, EC 2.3.1.51). Catalysed by lysophosphatidate acyltransferase: Agpat1 (106459480); lysocardiolipin and lysophospholipid acyltransferase: 106457856; lysophospholipid acyltransferase 1/2: 106457991, 106461826, 106471162; lysophosphatidic acid acyltransferase / lysophosphatidylinositol acyltransferase: 106464361; lysophosphatidiate acyltransferase: 106457802.
3. Phosphatidate => 1,2-Diacyl-sn-glycerol. Phosphatidate + H2O <=> 1,2-Diacyl-sn-glycerol + Orthophosphate (R02239, EC 3.1.3.4). Catalysed by phospholipid phosphatase: 106461424, 106466944, 106468157, 106470867, 106472963; phosphatidate phosphatase LPIN: Lpin (106467096).
4. 1,2-Diacyl-sn-glycerol => Triacylglycerol. Triacylglycerol + CoA <=> 1,2-Diacyl-sn-glycerol + Acyl-CoA (R02251, EC 2.3.1.20). Catalysed by diacylglycerol O-acyltransferase 1: 106458216, 106470606.

## Acylglycerol degradation (module M00098, complete in this genome)
1. Triacylglycerol => 1,2-Diacyl-sn-glycerol. Triacylglycerol + H2O <=> 1,2-Diacyl-sn-glycerol + Fatty acid (R02250, EC 3.1.1.3). Catalysed by pancreatic triacylglycerol lipase: 106460774, 106463938, 106466507, 106469535, 106474969, 106478399; pancreatic lipase-related protein 1: 106457427, 106468944; pancreatic lipase-related protein 2: 106465349.
2. 1,2-Diacyl-sn-glycerol => 1-Acylglycerol. 1,2-Diacyl-sn-glycerol + H2O <=> 1-Acylglycerol + Fatty acid (R02687, EC 3.1.1.3). Catalysed by pancreatic triacylglycerol lipase: 106460774, 106463938, 106466507, 106469535, 106474969, 106478399; pancreatic lipase-related protein 1: 106457427, 106468944; pancreatic lipase-related protein 2: 106465349.
3. 1-Acylglycerol => Glycerol. 1-Acylglycerol + H2O <=> Glycerol + Fatty acid (R01351, EC 3.1.1.23). Catalysed by acylglycerol lipase: 106456914, 106469011, 111088653; abhydrolase domain-containing protein 16A: 106456986.

## Further reactions
Glycerol => sn-Glycerol 3-phosphate. ATP + Glycerol <=> ADP + sn-Glycerol 3-phosphate (R00847, EC 2.7.1.30). Catalysed by glycerol kinase: 106468459.
1-Acylglycerol => 1-Acyl-sn-glycerol 3-phosphate. ATP + 1-Acylglycerol <=> ADP + 1-Acyl-sn-glycerol 3-phosphate (R02757, EC 2.7.1.94). Catalysed by acylglycerol kinase: Mulk (106464614).
1-Acylglycerol => 1,2-Diacyl-sn-glycerol. Acyl-CoA + 1-Acylglycerol <=> CoA + 1,2-Diacyl-sn-glycerol (R03755, EC 2.3.1.22). Catalysed by 2-acylglycerol O-acyltransferase 2: 106460198; DGAT1/2-independent enzyme synthesizing storage lipids: 106472880.
1,2-Diacyl-sn-glycerol => Phosphatidate. ATP + 1,2-Diacyl-sn-glycerol <=> ADP + Phosphatidate (R02240, EC 2.7.1.107). Catalysed by diacylglycerol kinase (ATP): 106457958, 106458280, 106458351, 106458763, 106459404, 106462641, 106463851, 106464779, 106464787, 106465750, 106469955, 106477410, 106478054.
1-Acylglycerol => 1,2-Diacyl-sn-glycerol. 2,3-Dehydroacyl-CoA + 1-Acylglycerol <=> CoA + 1,2-Diacyl-sn-glycerol (R03756, EC 2.3.1.22). Catalysed by 2-acylglycerol O-acyltransferase 2: 106460198; DGAT1/2-independent enzyme synthesizing storage lipids: 106472880.
Glycerone => Glycerone phosphate. ATP + Glycerone <=> ADP + Glycerone phosphate (R01011, EC 2.7.1.29). Catalysed by triose/dihydroxyacetone kinase / FAD-AMP lyase (cyclizing): 106477693.
D-Glyceraldehyde <=> D-Glycerate. D-Glyceraldehyde + NAD+ + H2O <=> D-Glycerate + NADH + H+ (R01752, EC 1.2.1.3). Catalysed by aldehyde dehydrogenase (NAD+): 106461066, 106468487, 106477771; aldehyde dehydrogenase family 9 member A1: 106468030; aldehyde dehydrogenase family 7 member A1: Aldh7A1 (106464638).
D-Glycerate => 2-Phospho-D-glycerate. D-Glycerate + ATP <=> 2-Phospho-D-glycerate + ADP (R08572, EC 2.7.1.165). Catalysed by glycerate 2-kinase: 106458801.
Glycerol <=> D-Glyceraldehyde. Glycerol + NADP+ <=> D-Glyceraldehyde + NADPH + H+ (R01041, EC 1.1.1.2). Catalysed by alcohol dehydrogenase (NADP+): 106458693.

## Modules complete in this genome
Acylglycerol degradation (M00098)
Triacylglycerol biosynthesis (M00089)
